Carbamoyl phosphate degradation in Staphylococcus pseudintermedius

Class: Metabolic intermediate metabolism. Proteins placed by automatic annotation (unreviewed entries).

Sub-pathway: CO(2) and NH(3) from carbamoyl phosphate
Step 1 of 1: carbamate kinase (EC 2.7.2.2). Genes: arcC (EGV54_07795, A0A8A7UI88)
  hydrogencarbonate + NH4(+) + ATP = carbamoyl phosphate + ADP + H2O + H(+) [RHEA:10152]
